A KEGG organism pathway
Organism: Condylostylus longicornis (Eukaryotes > Animals > Insects > Diptera)
Projected from a reference pathway through KEGG orthologs, so not all of it need apply to this organism.

## Genes
* 129608524: collagen alpha-1(XI) chain-like isoform X1 [K19721]
* 129606447: collagen alpha-1(I) chain-like [K19721]
* 129615243: cartilage oligomeric matrix protein-like [K04659]
* Col4a1 (129614984): collagen alpha-1(IV) chain [K06237]
* 129615015: collagen alpha-3(IV) chain-like [K06237]
* 129613756: fibulin-1 [K17307]
* 129615175: nidogen [K06826]
* wb (129612344): laminin subunit alpha-1 [K05637]
* 129605188: integrin beta-PS-like [K05719]
* mys (129616793): integrin beta-PS isoform X1 [K05719]
* rhea (129614605): talin-2 isoform X1 [K06271]
* Vinc (129615331): vinculin [K05700]
* 129606138: actin-5C-like [K05692]
* 129616427: actin-5C [K05692]
* 129617702: uncharacterized protein LOC129617702 [K05692]
* Dg (129605753): uncharacterized protein LOC129605753 isoform X1 [K06265]
* Scgalpha (129615907): epsilon-sarcoglycan isoform X1 [K27061]
* Scgbeta (129614037): beta-sarcoglycan [K12566]
* Syn1 (129613936): beta-1-syntrophin [K24064]
* Atpalpha (129618494): sodium/potassium-transporting ATPase subunit alpha isoform X1 [K01539; EC 7.2.2.13]
* nrv3 (129608724): sodium/potassium-transporting ATPase subunit beta-2 [K01540]
* nrv2 (129612492): sodium/potassium-transporting ATPase subunit beta-2 isoform X1 [K01540]
* 129612494: sodium/potassium-transporting ATPase subunit beta-1 [K01540]
* alpha-Spec (129609219): spectrin alpha chain isoform X1 [K06114]
* beta-Spec (129619008): spectrin beta chain isoform X4 [K06115]
* kst (129608642): spectrin beta chain, non-erythrocytic 1 isoform X1 [K06115]
* 129607416: muscle LIM protein Mlp84B-like isoform X1 [K09377]
* Mhc (129614985): myosin heavy chain, muscle isoform X1 [K17751]
* zip (129615744): myosin heavy chain, non-muscle isoform X1 [K10352]
* TpnT (129605610): troponin T, skeletal muscle isoform X1 [K12046]
* Tm1 (129609880): tropomyosin isoform X1 [K10373]
* Tm2 (129609896): tropomyosin-2 [K10374]
* MnM (129610249): titin homolog [K12567; EC 2.7.11.1]
* 129610456: titin isoform X1 [K12567; EC 2.7.11.1]
* cpa (129612263): F-actin-capping protein subunit alpha [K10364]
* cpb (129615354): F-actin-capping protein subunit beta [K10365]
* tmod (129612068): tropomodulin isoform X1 [K10370]
* Frl (129606565): formin-like protein isoform X1 [K23957]
* form3 (129613466): formin-J [K23958]
* DAAM (129610963): disheveled-associated activator of morphogenesis 1 [K04512]
* capu (129615443): formin-J isoform X1 [K02184]
* Eno (129619342): enolase [K01689; EC 4.2.1.11]
* 129606927: ankyrin-3-like isoform X1 [K09255]
* 129613778: ankyrin-3 isoform X1 [K09255]
* 129618644: AMP deaminase 2 isoform X1 [K01490; EC 3.5.4.6]
* 129613658: lamin-C-like [K07611]
* 129613792: lamin-C-like isoform X1 [K07611]

The pathway described above: Cytoskeleton in muscle cells - Condylostylus longicornis
KEGG pathway clon04820
Class: Cellular Processes > Cell motility
